# Cagra.1361s0016 targets

Organism: Capsella grandiflora
Source: PlantRegMap
Method: promoter scan with the factor's binding motif, no further support

Genes with the motif in their promoter (217):
Cagra.0005s0007, Cagra.0005s0008, Cagra.0007s0067, Cagra.0026s0022, Cagra.0050s0001, Cagra.0077s0023, Cagra.0083s0011, Cagra.0090s0016, Cagra.0094s0019, Cagra.0104s0007, Cagra.0104s0016, Cagra.0104s0017, Cagra.0114s0063, Cagra.0114s0064, Cagra.0114s0067, Cagra.0154s0006, Cagra.0154s0030, Cagra.0179s0004, Cagra.0179s0042, Cagra.0202s0015, Cagra.0202s0017, Cagra.0202s0059, Cagra.0216s0024, Cagra.0228s0056, Cagra.0233s0002,
Cagra.0248s0016, Cagra.0248s0038, Cagra.0248s0039, Cagra.0248s0059, Cagra.0255s0005, Cagra.0255s0008, Cagra.0255s0022, Cagra.0259s0005, Cagra.0380s0044, Cagra.0380s0076, Cagra.0402s0024, Cagra.0417s0001, Cagra.0430s0018, Cagra.0434s0003, Cagra.0434s0022, Cagra.0448s0013, Cagra.0483s0002, Cagra.0483s0003, Cagra.0483s0037, Cagra.0487s0020, Cagra.0495s0023, Cagra.0535s0006, Cagra.0562s0002, Cagra.0568s0175, Cagra.0592s0001,
Cagra.0664s0054, Cagra.0664s0059, Cagra.0684s0008, Cagra.0684s0014, Cagra.0686s0008, Cagra.0686s0033, Cagra.0686s0034, Cagra.0686s0065, Cagra.0690s0057, Cagra.0701s0028, Cagra.0753s0040, Cagra.0802s0012, Cagra.0824s0060, Cagra.0834s0053, Cagra.0876s0025, Cagra.0884s0013, Cagra.0891s0071, Cagra.0891s0072, Cagra.0897s0074, Cagra.0897s0093, Cagra.0897s0094, Cagra.0906s0014, Cagra.0909s0016, Cagra.0917s0053, Cagra.0925s0017,
Cagra.0993s0039, Cagra.0993s0073, Cagra.0993s0097, Cagra.0993s0107, Cagra.1013s0008, Cagra.1013s0009, Cagra.1033s0010, Cagra.1043s0022, Cagra.1044s0002, Cagra.1062s0008, Cagra.10644s0001, Cagra.1085s0057, Cagra.1085s0058, Cagra.10862s0003, Cagra.1111s0004, Cagra.1111s0036, Cagra.11292s0001, Cagra.1131s0015, Cagra.1131s0016, Cagra.11657s0002, Cagra.11658s0003, Cagra.1189s0007, Cagra.1194s0056, Cagra.1195s0017, Cagra.1226s0045,
Cagra.1226s0046, Cagra.1226s0091, Cagra.12450s0003, Cagra.1262s0003, Cagra.1264s0002, Cagra.1317s0017, Cagra.13191s0002, Cagra.1365s0063, Cagra.1365s0064, Cagra.1365s0085, Cagra.1383s0051, Cagra.13895s0001, Cagra.14711s0002, Cagra.1504s0055, Cagra.1504s0061, Cagra.1508s0026, Cagra.1508s0027, Cagra.15569s0001, Cagra.15722s0002, Cagra.1618s0008, Cagra.1632s0008, Cagra.1642s0042, Cagra.1655s0036, Cagra.1664s0004, Cagra.1670s0030,
Cagra.1671s0055, Cagra.16943s0003, Cagra.1696s0009, Cagra.1696s0010, Cagra.17103s0001, Cagra.17151s0003, Cagra.1718s0010, Cagra.1718s0015, Cagra.1742s0011, Cagra.1772s0022, Cagra.1777s0040, Cagra.1782s0001, Cagra.18092s0001, Cagra.18223s0002, Cagra.1822s0023, Cagra.18315s0009, Cagra.1891s0017, Cagra.1961s0094, Cagra.1968s0142, Cagra.20893s0007, Cagra.20893s0008, Cagra.2098s0061, Cagra.2117s0022, Cagra.2117s0062, Cagra.2117s0063,
Cagra.2117s0064, Cagra.21437s0001, Cagra.2238s0008, Cagra.2238s0027, Cagra.2240s0019, Cagra.2240s0033, Cagra.2246s0002, Cagra.23502s0004, Cagra.23502s0005, Cagra.2350s0104, Cagra.23565s0012, Cagra.23916s0005, Cagra.2460s0007, Cagra.2471s0032, Cagra.2623s0003, Cagra.2675s0009, Cagra.2897s0007, Cagra.2954s0003, Cagra.29743s0002, Cagra.30350s0001, Cagra.3356s0032, Cagra.3373s0043, Cagra.3373s0044, Cagra.3373s0050, Cagra.3434s0007,
Cagra.3467s0016, Cagra.3467s0017, Cagra.3467s0038, Cagra.3501s0055, Cagra.3501s0148, Cagra.3519s0019, Cagra.3675s0011, Cagra.3706s0019, Cagra.3782s0023, Cagra.3793s0009, Cagra.3802s0005, Cagra.4082s0022, Cagra.4205s0004, Cagra.4354s0009, Cagra.4395s0035, Cagra.4395s0179, Cagra.4395s0192, Cagra.4553s0024, Cagra.4553s0025, Cagra.4894s0008, Cagra.4909s0051, Cagra.4922s0001, Cagra.4923s0006, Cagra.4923s0007, Cagra.4961s0004,
Cagra.5070s0001, Cagra.5070s0009, Cagra.5249s0020, Cagra.5414s0004, Cagra.5414s0028, Cagra.6254s0032, Cagra.6372s0008, Cagra.6788s0006, Cagra.6788s0007, Cagra.6845s0009, Cagra.6845s0065, Cagra.7242s0006, Cagra.7245s0001, Cagra.7309s0007, Cagra.7865s0024, Cagra.8641s0002, Cagra.9536s0017
